LOC107777142 targets (part 4 of 11)
Nicotiana tabacum, PlantRegMap

Genes with the motif in their promoter, continued:
LOC107779868, LOC107779872, LOC107779877, LOC107779878, LOC107779879, LOC107779883, LOC107779884, LOC107779890, LOC107779899, LOC107779907, LOC107779912, LOC107779914, LOC107779925, LOC107779927, LOC107779930, LOC107779933, LOC107779934, LOC107779940, LOC107779944, LOC107779945, LOC107779949, LOC107779952, LOC107779967, LOC107779968, LOC107779974,
LOC107779975, LOC107779984, LOC107779991, LOC107779994, LOC107779995, LOC107779997, LOC107779999, LOC107780003, LOC107780007, LOC107780008, LOC107780009, LOC107780016, LOC107780018, LOC107780022, LOC107780024, LOC107780043, LOC107780052, LOC107780054, LOC107780058, LOC107780059, LOC107780061, LOC107780062, LOC107780077, LOC107780078, LOC107780081,
LOC107780083, LOC107780095, LOC107780096, LOC107780100, LOC107780101, LOC107780108, LOC107780111, LOC107780114, LOC107780116, LOC107780124, LOC107780128, LOC107780130, LOC107780144, LOC107780146, LOC107780148, LOC107780152, LOC107780162, LOC107780165, LOC107780169, LOC107780171, LOC107780175, LOC107780176, LOC107780184, LOC107780185, LOC107780188,
LOC107780189, LOC107780190, LOC107780191, LOC107780194, LOC107780195, LOC107780196, LOC107780203, LOC107780206, LOC107780211, LOC107780216, LOC107780218, LOC107780219, LOC107780221, LOC107780222, LOC107780226, LOC107780228, LOC107780230, LOC107780233, LOC107780240, LOC107780246, LOC107780250, LOC107780257, LOC107780264, LOC107780265, LOC107780268,
LOC107780272, LOC107780276, LOC107780279, LOC107780280, LOC107780282, LOC107780297, LOC107780300, LOC107780302, LOC107780306, LOC107780308, LOC107780312, LOC107780315, LOC107780318, LOC107780321, LOC107780322, LOC107780325, LOC107780332, LOC107780336, LOC107780337, LOC107780341, LOC107780353, LOC107780355, LOC107780356, LOC107780361, LOC107780369,
LOC107780370, LOC107780373, LOC107780374, LOC107780378, LOC107780383, LOC107780385, LOC107780389, LOC107780392, LOC107780394, LOC107780395, LOC107780406, LOC107780407, LOC107780408, LOC107780409, LOC107780410, LOC107780411, LOC107780414, LOC107780415, LOC107780419, LOC107780420, LOC107780429, LOC107780430, LOC107780431, LOC107780433, LOC107780436,
LOC107780437, LOC107780441, LOC107780443, LOC107780446, LOC107780451, LOC107780454, LOC107780455, LOC107780460, LOC107780462, LOC107780467, LOC107780482, LOC107780483, LOC107780484, LOC107780485, LOC107780493, LOC107780497, LOC107780500, LOC107780505, LOC107780506, LOC107780507, LOC107780510, LOC107780511, LOC107780513, LOC107780514, LOC107780520,
LOC107780524, LOC107780533, LOC107780536, LOC107780543, LOC107780544, LOC107780554, LOC107780557, LOC107780558, LOC107780563, LOC107780564, LOC107780565, LOC107780567, LOC107780574, LOC107780578, LOC107780590, LOC107780591, LOC107780592, LOC107780594, LOC107780601, LOC107780608, LOC107780614, LOC107780619, LOC107780621, LOC107780625, LOC107780635,
LOC107780638, LOC107780643, LOC107780644, LOC107780646, LOC107780647, LOC107780653, LOC107780657, LOC107780666, LOC107780671, LOC107780673, LOC107780681, LOC107780684, LOC107780686, LOC107780690, LOC107780691, LOC107780699, LOC107780700, LOC107780702, LOC107780707, LOC107780709, LOC107780711, LOC107780712, LOC107780713, LOC107780715, LOC107780719,
LOC107780720, LOC107780731, LOC107780736, LOC107780738, LOC107780739, LOC107780741, LOC107780744, LOC107780746, LOC107780749, LOC107780750, LOC107780753, LOC107780756, LOC107780759, LOC107780765, LOC107780767, LOC107780776, LOC107780779, LOC107780780, LOC107780781, LOC107780784, LOC107780789, LOC107780790, LOC107780791, LOC107780796, LOC107780803,
LOC107780804, LOC107780805, LOC107780806, LOC107780811, LOC107780812, LOC107780813, LOC107780819, LOC107780820, LOC107780821, LOC107780822, LOC107780824, LOC107780827, LOC107780828, LOC107780829, LOC107780830, LOC107780836, LOC107780838, LOC107780844, LOC107780845, LOC107780850, LOC107780851, LOC107780853, LOC107780855, LOC107780856, LOC107780858,
LOC107780860, LOC107780863, LOC107780865, LOC107780866, LOC107780868, LOC107780869, LOC107780872, LOC107780873, LOC107780874, LOC107780884, LOC107780885, LOC107780893, LOC107780896, LOC107780897, LOC107780898, LOC107780900, LOC107780907, LOC107780911, LOC107780915, LOC107780923, LOC107780926, LOC107780928, LOC107780929, LOC107780931, LOC107780933,
LOC107780934, LOC107780939, LOC107780943, LOC107780958, LOC107780963, LOC107780964, LOC107780966, LOC107780967, LOC107780971, LOC107780988, LOC107780989, LOC107780995, LOC107780996, LOC107781006, LOC107781010, LOC107781011, LOC107781013, LOC107781015, LOC107781018, LOC107781023, LOC107781026, LOC107781028, LOC107781030, LOC107781039, LOC107781040,
LOC107781044, LOC107781045, LOC107781049, LOC107781055, LOC107781063, LOC107781068, LOC107781069, LOC107781079, LOC107781081, LOC107781086, LOC107781088, LOC107781093, LOC107781096, LOC107781097, LOC107781099, LOC107781103, LOC107781104, LOC107781107, LOC107781109, LOC107781110, LOC107781112, LOC107781116, LOC107781118, LOC107781119, LOC107781122,
LOC107781129, LOC107781135, LOC107781142, LOC107781150, LOC107781151, LOC107781159, LOC107781161, LOC107781164, LOC107781168, LOC107781172, LOC107781173, LOC107781174, LOC107781176, LOC107781180, LOC107781181, LOC107781186, LOC107781187, LOC107781191, LOC107781193, LOC107781194, LOC107781197, LOC107781201, LOC107781207, LOC107781211, LOC107781212,
LOC107781220, LOC107781223, LOC107781226, LOC107781230, LOC107781236, LOC107781241, LOC107781243, LOC107781245, LOC107781246, LOC107781247, LOC107781250, LOC107781263, LOC107781266, LOC107781268, LOC107781269, LOC107781273, LOC107781275, LOC107781288, LOC107781292, LOC107781293, LOC107781294, LOC107781296, LOC107781305, LOC107781306, LOC107781311,
LOC107781319, LOC107781326, LOC107781328, LOC107781329, LOC107781330, LOC107781332, LOC107781340, LOC107781341, LOC107781342, LOC107781345, LOC107781349, LOC107781353, LOC107781365, LOC107781367, LOC107781368, LOC107781369, LOC107781370, LOC107781373, LOC107781376, LOC107781377, LOC107781378, LOC107781390, LOC107781391, LOC107781392, LOC107781400,
LOC107781401, LOC107781403, LOC107781405, LOC107781406, LOC107781410, LOC107781413, LOC107781414, LOC107781417, LOC107781426, LOC107781429, LOC107781430, LOC107781432, LOC107781435, LOC107781438, LOC107781439, LOC107781462, LOC107781467, LOC107781469, LOC107781470, LOC107781472, LOC107781487, LOC107781489, LOC107781490, LOC107781496, LOC107781499,
LOC107781504, LOC107781506, LOC107781516, LOC107781518, LOC107781521, LOC107781527, LOC107781532, LOC107781536, LOC107781538, LOC107781539, LOC107781553, LOC107781557, LOC107781563, LOC107781570, LOC107781574, LOC107781575, LOC107781576, LOC107781582, LOC107781587, LOC107781589, LOC107781593, LOC107781595, LOC107781602, LOC107781604, LOC107781609,
LOC107781619, LOC107781620, LOC107781622, LOC107781624, LOC107781634, LOC107781637, LOC107781644, LOC107781653, LOC107781654, LOC107781655, LOC107781659, LOC107781660, LOC107781664, LOC107781668, LOC107781674, LOC107781676, LOC107781678, LOC107781681, LOC107781688, LOC107781693, LOC107781700, LOC107781703, LOC107781709, LOC107781710, LOC107781711,
LOC107781713, LOC107781714, LOC107781717, LOC107781720, LOC107781721, LOC107781723, LOC107781734, LOC107781735, LOC107781736, LOC107781737, LOC107781742, LOC107781744, LOC107781747, LOC107781749, LOC107781756, LOC107781760, LOC107781761, LOC107781762, LOC107781764, LOC107781773, LOC107781785, LOC107781786, LOC107781798, LOC107781799, LOC107781801,
LOC107781803, LOC107781806, LOC107781807, LOC107781828, LOC107781837, LOC107781840, LOC107781843, LOC107781844, LOC107781851, LOC107781855, LOC107781856, LOC107781858, LOC107781861, LOC107781872, LOC107781873, LOC107781879, LOC107781883, LOC107781886, LOC107781889, LOC107781894, LOC107781895, LOC107781896, LOC107781897, LOC107781898, LOC107781899,
LOC107781900, LOC107781904, LOC107781907, LOC107781918, LOC107781919, LOC107781920, LOC107781921, LOC107781925, LOC107781928, LOC107781932, LOC107781933, LOC107781942, LOC107781944, LOC107781949, LOC107781950, LOC107781960, LOC107781967, LOC107781970, LOC107781972, LOC107781977, LOC107781980, LOC107781984, LOC107781987, LOC107781990, LOC107781993,
LOC107781996, LOC107781998, LOC107781999, LOC107782000, LOC107782003, LOC107782005, LOC107782012, LOC107782018, LOC107782019, LOC107782022, LOC107782023, LOC107782024, LOC107782025, LOC107782033, LOC107782037, LOC107782038, LOC107782039, LOC107782040, LOC107782043, LOC107782044, LOC107782046, LOC107782051, LOC107782057, LOC107782066, LOC107782067,
LOC107782076, LOC107782078, LOC107782093, LOC107782097, LOC107782101, LOC107782102, LOC107782103, LOC107782112, LOC107782114, LOC107782117, LOC107782119, LOC107782123, LOC107782124, LOC107782131, LOC107782137, LOC107782142, LOC107782149, LOC107782154, LOC107782162, LOC107782163, LOC107782164, LOC107782168, LOC107782173, LOC107782174, LOC107782185,
LOC107782186, LOC107782188, LOC107782189, LOC107782196, LOC107782197, LOC107782211, LOC107782217, LOC107782219, LOC107782222, LOC107782224, LOC107782225, LOC107782227, LOC107782234, LOC107782238, LOC107782244, LOC107782247, LOC107782250, LOC107782251, LOC107782252, LOC107782253, LOC107782254, LOC107782256, LOC107782260, LOC107782261, LOC107782265,
LOC107782267, LOC107782270, LOC107782273, LOC107782277, LOC107782283, LOC107782286, LOC107782287, LOC107782296, LOC107782298, LOC107782299, LOC107782305, LOC107782306, LOC107782310, LOC107782313, LOC107782318, LOC107782328, LOC107782338, LOC107782341, LOC107782344, LOC107782345, LOC107782348, LOC107782352, LOC107782356, LOC107782360, LOC107782367,
LOC107782372, LOC107782374, LOC107782375, LOC107782379, LOC107782380, LOC107782382, LOC107782384, LOC107782390, LOC107782394, LOC107782395, LOC107782399, LOC107782400, LOC107782401, LOC107782402, LOC107782403, LOC107782409, LOC107782410, LOC107782414, LOC107782415, LOC107782416, LOC107782417, LOC107782421, LOC107782423, LOC107782424, LOC107782425,
LOC107782431, LOC107782435, LOC107782436, LOC107782437, LOC107782439, LOC107782441, LOC107782442, LOC107782445, LOC107782447, LOC107782449, LOC107782460, LOC107782461, LOC107782464, LOC107782468, LOC107782471, LOC107782472, LOC107782477, LOC107782479, LOC107782480, LOC107782481, LOC107782486, LOC107782488, LOC107782489, LOC107782491, LOC107782493,
LOC107782494, LOC107782497, LOC107782499, LOC107782500, LOC107782518, LOC107782519, LOC107782526, LOC107782530, LOC107782531, LOC107782533, LOC107782539, LOC107782540, LOC107782542, LOC107782544, LOC107782545, LOC107782550, LOC107782551, LOC107782554, LOC107782561, LOC107782562, LOC107782564, LOC107782567, LOC107782568, LOC107782571, LOC107782572,
LOC107782576, LOC107782579, LOC107782586, LOC107782587, LOC107782598, LOC107782602, LOC107782603, LOC107782604, LOC107782607, LOC107782612, LOC107782615, LOC107782617, LOC107782618, LOC107782620, LOC107782622, LOC107782624, LOC107782629, LOC107782630, LOC107782632, LOC107782638, LOC107782642, LOC107782647, LOC107782650, LOC107782657, LOC107782667,
LOC107782674, LOC107782675, LOC107782676, LOC107782678, LOC107782682, LOC107782688, LOC107782689, LOC107782690, LOC107782692, LOC107782693, LOC107782696, LOC107782697, LOC107782704, LOC107782705, LOC107782710, LOC107782723, LOC107782724, LOC107782725, LOC107782726, LOC107782727, LOC107782731, LOC107782737, LOC107782743, LOC107782751, LOC107782752,
LOC107782754, LOC107782755, LOC107782760, LOC107782761, LOC107782762, LOC107782763, LOC107782770, LOC107782773, LOC107782775, LOC107782785, LOC107782789, LOC107782790, LOC107782794, LOC107782796, LOC107782799, LOC107782819, LOC107782821, LOC107782823, LOC107782824, LOC107782825, LOC107782831, LOC107782836, LOC107782840, LOC107782846, LOC107782849,
LOC107782852, LOC107782853, LOC107782856, LOC107782858, LOC107782860, LOC107782866, LOC107782870, LOC107782872, LOC107782873, LOC107782874, LOC107782876, LOC107782878, LOC107782879, LOC107782889, LOC107782891, LOC107782900, LOC107782907, LOC107782916, LOC107782918, LOC107782920, LOC107782921, LOC107782925, LOC107782930, LOC107782934, LOC107782937,
LOC107782938, LOC107782941, LOC107782948, LOC107782952, LOC107782953, LOC107782957, LOC107782960, LOC107782961, LOC107782965, LOC107782967, LOC107782970, LOC107782972, LOC107782987, LOC107782988, LOC107782989, LOC107782995, LOC107782996, LOC107783006, LOC107783007, LOC107783010, LOC107783016, LOC107783019, LOC107783021, LOC107783022, LOC107783024,
LOC107783026, LOC107783031, LOC107783040, LOC107783042, LOC107783046, LOC107783047, LOC107783053, LOC107783056, LOC107783060, LOC107783064, LOC107783069, LOC107783070, LOC107783075, LOC107783080, LOC107783081, LOC107783091, LOC107783094, LOC107783095, LOC107783101, LOC107783103, LOC107783107, LOC107783108, LOC107783110, LOC107783111, LOC107783114,
LOC107783117, LOC107783120, LOC107783131, LOC107783134, LOC107783137, LOC107783139, LOC107783146, LOC107783151, LOC107783152, LOC107783154, LOC107783156, LOC107783157, LOC107783162, LOC107783170, LOC107783171, LOC107783172, LOC107783179, LOC107783180, LOC107783185, LOC107783190, LOC107783191, LOC107783193, LOC107783195, LOC107783198, LOC107783200,
LOC107783201, LOC107783204, LOC107783208, LOC107783211, LOC107783213, LOC107783216, LOC107783217, LOC107783222, LOC107783227, LOC107783228, LOC107783229, LOC107783233, LOC107783237, LOC107783239, LOC107783241, LOC107783242, LOC107783246, LOC107783248, LOC107783250, LOC107783257, LOC107783260, LOC107783264, LOC107783266, LOC107783268, LOC107783271,
LOC107783272, LOC107783274, LOC107783275, LOC107783286, LOC107783290, LOC107783299, LOC107783301, LOC107783303, LOC107783305, LOC107783312, LOC107783320, LOC107783326, LOC107783327, LOC107783332, LOC107783341, LOC107783349, LOC107783351, LOC107783357, LOC107783358, LOC107783365, LOC107783369, LOC107783380, LOC107783390, LOC107783391, LOC107783392,
LOC107783403, LOC107783405, LOC107783421, LOC107783422, LOC107783423, LOC107783425, LOC107783430, LOC107783444, LOC107783451, LOC107783454, LOC107783464, LOC107783468, LOC107783470, LOC107783471, LOC107783478, LOC107783488, LOC107783491, LOC107783497, LOC107783502, LOC107783503, LOC107783504, LOC107783505, LOC107783507, LOC107783516, LOC107783523,
LOC107783524, LOC107783525, LOC107783527, LOC107783534, LOC107783536, LOC107783542, LOC107783552, LOC107783554, LOC107783555, LOC107783556, LOC107783558, LOC107783560, LOC107783570, LOC107783573, LOC107783578, LOC107783579, LOC107783584, LOC107783585, LOC107783593, LOC107783597, LOC107783599, LOC107783602, LOC107783604, LOC107783614, LOC107783617,
LOC107783618, LOC107783620, LOC107783621, LOC107783630, LOC107783634, LOC107783638, LOC107783643, LOC107783644, LOC107783645, LOC107783649, LOC107783650, LOC107783652, LOC107783658, LOC107783663, LOC107783671, LOC107783681, LOC107783683, LOC107783694, LOC107783701, LOC107783703, LOC107783711, LOC107783718, LOC107783720, LOC107783723, LOC107783728,
LOC107783730, LOC107783731, LOC107783735, LOC107783736, LOC107783737, LOC107783740, LOC107783751, LOC107783752, LOC107783757, LOC107783758, LOC107783759, LOC107783766, LOC107783767, LOC107783769, LOC107783779, LOC107783781, LOC107783786, LOC107783787, LOC107783790, LOC107783791, LOC107783800, LOC107783801, LOC107783818, LOC107783819, LOC107783822,
LOC107783823, LOC107783824, LOC107783837, LOC107783849, LOC107783853, LOC107783857, LOC107783863, LOC107783865, LOC107783873, LOC107783881, LOC107783883, LOC107783884, LOC107783887, LOC107783888, LOC107783890, LOC107783892, LOC107783895, LOC107783896, LOC107783900, LOC107783905, LOC107783919, LOC107783931, LOC107783935, LOC107783939, LOC107783942,
LOC107783944, LOC107783949, LOC107783951, LOC107783953, LOC107783956, LOC107783957, LOC107783959, LOC107783966, LOC107783974, LOC107783976, LOC107783980, LOC107783987, LOC107783999, LOC107784003, LOC107784006, LOC107784008, LOC107784011, LOC107784012, LOC107784017, LOC107784018, LOC107784025, LOC107784037, LOC107784039, LOC107784040, LOC107784043,
LOC107784046, LOC107784049, LOC107784057, LOC107784058, LOC107784060, LOC107784061, LOC107784062, LOC107784064, LOC107784066, LOC107784068, LOC107784070, LOC107784075, LOC107784076, LOC107784082, LOC107784084, LOC107784088, LOC107784099, LOC107784109, LOC107784118, LOC107784121, LOC107784125, LOC107784126, LOC107784127, LOC107784131, LOC107784138,
LOC107784146, LOC107784149, LOC107784159, LOC107784160, LOC107784162, LOC107784164, LOC107784169, LOC107784173, LOC107784175, LOC107784176, LOC107784177, LOC107784179, LOC107784189, LOC107784191, LOC107784192, LOC107784193, LOC107784194, LOC107784197, LOC107784199, LOC107784213, LOC107784215, LOC107784216, LOC107784217, LOC107784218, LOC107784219,
LOC107784221, LOC107784232, LOC107784237, LOC107784238, LOC107784240, LOC107784242, LOC107784244, LOC107784245, LOC107784247, LOC107784258, LOC107784266, LOC107784272, LOC107784276, LOC107784278, LOC107784283, LOC107784289, LOC107784291, LOC107784292, LOC107784294, LOC107784298, LOC107784304, LOC107784307, LOC107784310, LOC107784312, LOC107784313,
LOC107784320, LOC107784325, LOC107784332, LOC107784333, LOC107784339, LOC107784347, LOC107784349, LOC107784350, LOC107784351, LOC107784352, LOC107784363, LOC107784366, LOC107784371, LOC107784376, LOC107784380, LOC107784385, LOC107784396, LOC107784398, LOC107784401, LOC107784402, LOC107784412, LOC107784414, LOC107784418, LOC107784420, LOC107784422,
LOC107784435, LOC107784448, LOC107784454, LOC107784456, LOC107784457, LOC107784458, LOC107784467, LOC107784471, LOC107784472, LOC107784485, LOC107784486, LOC107784487, LOC107784488, LOC107784489, LOC107784490, LOC107784492, LOC107784496, LOC107784497, LOC107784509, LOC107784513, LOC107784518, LOC107784519, LOC107784522, LOC107784523, LOC107784524,
LOC107784525, LOC107784531, LOC107784536, LOC107784543, LOC107784544, LOC107784545, LOC107784549, LOC107784553, LOC107784555, LOC107784557, LOC107784560, LOC107784562, LOC107784563, LOC107784572, LOC107784574, LOC107784576, LOC107784577, LOC107784582, LOC107784585, LOC107784589, LOC107784592, LOC107784593, LOC107784599, LOC107784603, LOC107784605,
LOC107784610, LOC107784611, LOC107784618, LOC107784620, LOC107784621, LOC107784623, LOC107784627, LOC107784632, LOC107784633, LOC107784640, LOC107784641, LOC107784644, LOC107784646, LOC107784649, LOC107784654, LOC107784656, LOC107784657, LOC107784658, LOC107784660, LOC107784662, LOC107784664, LOC107784666, LOC107784667, LOC107784676, LOC107784678,
LOC107784679, LOC107784682, LOC107784684, LOC107784685, LOC107784686, LOC107784687, LOC107784690, LOC107784691, LOC107784693, LOC107784697, LOC107784700, LOC107784702, LOC107784704, LOC107784705, LOC107784707, LOC107784708, LOC107784710, LOC107784711, LOC107784713, LOC107784714, LOC107784715, LOC107784716, LOC107784718, LOC107784721, LOC107784726,
LOC107784727, LOC107784731, LOC107784733, LOC107784740, LOC107784751, LOC107784753, LOC107784760, LOC107784776, LOC107784778, LOC107784781, LOC107784783, LOC107784786, LOC107784792, LOC107784793, LOC107784808, LOC107784816, LOC107784818, LOC107784827, LOC107784832, LOC107784846, LOC107784848, LOC107784850, LOC107784852, LOC107784864, LOC107784866,
LOC107784867, LOC107784868, LOC107784869, LOC107784874, LOC107784876, LOC107784880, LOC107784881, LOC107784882, LOC107784884, LOC107784894, LOC107784895, LOC107784896, LOC107784900, LOC107784905, LOC107784907, LOC107784908, LOC107784910, LOC107784918, LOC107784921, LOC107784935, LOC107784938, LOC107784941, LOC107784942, LOC107784945, LOC107784946,
LOC107784954, LOC107784962, LOC107784965, LOC107784968, LOC107784970, LOC107784972, LOC107784982, LOC107784988, LOC107784989, LOC107784994, LOC107784995, LOC107784998, LOC107785002, LOC107785006, LOC107785018, LOC107785021, LOC107785022, LOC107785031, LOC107785036, LOC107785037, LOC107785038, LOC107785051, LOC107785058, LOC107785059, LOC107785060,
LOC107785063, LOC107785067, LOC107785076, LOC107785081, LOC107785082, LOC107785091, LOC107785095, LOC107785099, LOC107785101, LOC107785102, LOC107785106, LOC107785107, LOC107785124, LOC107785125, LOC107785127, LOC107785130, LOC107785133, LOC107785141, LOC107785163, LOC107785164, LOC107785170, LOC107785171, LOC107785179, LOC107785184, LOC107785185,
LOC107785187, LOC107785192, LOC107785200, LOC107785203, LOC107785211, LOC107785212, LOC107785217, LOC107785219, LOC107785221, LOC107785224, LOC107785226, LOC107785233, LOC107785236, LOC107785237, LOC107785241, LOC107785242, LOC107785248, LOC107785249, LOC107785251, LOC107785252, LOC107785255, LOC107785262, LOC107785274, LOC107785277, LOC107785283,
LOC107785296, LOC107785304, LOC107785310, LOC107785314, LOC107785316, LOC107785326, LOC107785328, LOC107785334, LOC107785335, LOC107785337, LOC107785342, LOC107785343, LOC107785349, LOC107785356, LOC107785357, LOC107785360, LOC107785361, LOC107785363, LOC107785364, LOC107785366, LOC107785367, LOC107785368, LOC107785370, LOC107785372, LOC107785376,
LOC107785381, LOC107785385, LOC107785387, LOC107785389, LOC107785394, LOC107785397, LOC107785400, LOC107785408, LOC107785409, LOC107785413, LOC107785427, LOC107785428, LOC107785432, LOC107785435, LOC107785445, LOC107785449, LOC107785455, LOC107785459, LOC107785464, LOC107785468, LOC107785469, LOC107785472, LOC107785476, LOC107785477, LOC107785479,
LOC107785484, LOC107785486, LOC107785487, LOC107785488, LOC107785490, LOC107785491, LOC107785500, LOC107785501, LOC107785503, LOC107785504, LOC107785507, LOC107785509, LOC107785510, LOC107785521, LOC107785523, LOC107785524, LOC107785531, LOC107785532, LOC107785537, LOC107785538, LOC107785540, LOC107785551, LOC107785557, LOC107785558, LOC107785560,
LOC107785569, LOC107785572, LOC107785573, LOC107785575, LOC107785579, LOC107785592, LOC107785595, LOC107785596, LOC107785605, LOC107785607, LOC107785611, LOC107785612, LOC107785616, LOC107785625, LOC107785633, LOC107785635, LOC107785638, LOC107785640, LOC107785642, LOC107785647, LOC107785651, LOC107785652, LOC107785653, LOC107785656, LOC107785657,
LOC107785660, LOC107785665, LOC107785670, LOC107785674, LOC107785676, LOC107785677, LOC107785681, LOC107785686, LOC107785687, LOC107785688, LOC107785693, LOC107785700, LOC107785702, LOC107785707, LOC107785709, LOC107785710, LOC107785714, LOC107785716, LOC107785729, LOC107785731, LOC107785738, LOC107785742, LOC107785746, LOC107785751, LOC107785753,
LOC107785754, LOC107785758, LOC107785773, LOC107785775, LOC107785785, LOC107785786, LOC107785787, LOC107785788, LOC107785790, LOC107785796, LOC107785799, LOC107785802, LOC107785806, LOC107785808, LOC107785811, LOC107785812, LOC107785813, LOC107785816, LOC107785821, LOC107785826, LOC107785829, LOC107785830, LOC107785833, LOC107785836, LOC107785838,
LOC107785840, LOC107785846, LOC107785847, LOC107785854, LOC107785856, LOC107785857, LOC107785865, LOC107785866, LOC107785874, LOC107785883, LOC107785887, LOC107785888, LOC107785893, LOC107785895, LOC107785899, LOC107785900, LOC107785902, LOC107785903, LOC107785907, LOC107785915, LOC107785916, LOC107785917, LOC107785918, LOC107785919, LOC107785920,
LOC107785924, LOC107785927, LOC107785928, LOC107785931, LOC107785933, LOC107785940, LOC107785944, LOC107785955, LOC107785958, LOC107785960, LOC107785963, LOC107785968, LOC107785969, LOC107785982, LOC107785983, LOC107785984, LOC107785988, LOC107785992, LOC107785993, LOC107786007, LOC107786011, LOC107786013, LOC107786019, LOC107786023, LOC107786026,
LOC107786027, LOC107786030, LOC107786031, LOC107786032, LOC107786033, LOC107786037, LOC107786041, LOC107786046, LOC107786048, LOC107786050, LOC107786051, LOC107786056, LOC107786058, LOC107786061, LOC107786069, LOC107786077, LOC107786079, LOC107786084, LOC107786088, LOC107786091, LOC107786095, LOC107786096, LOC107786098, LOC107786100, LOC107786101,
LOC107786102, LOC107786104, LOC107786115, LOC107786118, LOC107786119, LOC107786120, LOC107786125, LOC107786127, LOC107786129, LOC107786131, LOC107786133, LOC107786139, LOC107786140, LOC107786154, LOC107786155, LOC107786157, LOC107786159, LOC107786161, LOC107786171, LOC107786172, LOC107786177, LOC107786178, LOC107786191, LOC107786194, LOC107786199,
LOC107786212, LOC107786214, LOC107786219, LOC107786221, LOC107786222, LOC107786234, LOC107786236, LOC107786238, LOC107786242, LOC107786244, LOC107786247, LOC107786257, LOC107786266, LOC107786267, LOC107786269, LOC107786280, LOC107786283, LOC107786289, LOC107786290, LOC107786291, LOC107786295, LOC107786298, LOC107786300, LOC107786301, LOC107786304,
LOC107786309, LOC107786312, LOC107786313, LOC107786314, LOC107786318, LOC107786330, LOC107786331, LOC107786332, LOC107786337, LOC107786340, LOC107786344, LOC107786347, LOC107786349, LOC107786351, LOC107786360, LOC107786367, LOC107786368, LOC107786372, LOC107786373, LOC107786375, LOC107786380, LOC107786400, LOC107786402, LOC107786403, LOC107786406,
LOC107786410, LOC107786416, LOC107786417, LOC107786420, LOC107786422, LOC107786423, LOC107786426, LOC107786427, LOC107786431, LOC107786435, LOC107786437, LOC107786439, LOC107786440, LOC107786442, LOC107786452, LOC107786454, LOC107786458, LOC107786460, LOC107786465, LOC107786469, LOC107786472, LOC107786473, LOC107786479, LOC107786480, LOC107786481,
LOC107786482, LOC107786483, LOC107786485, LOC107786498, LOC107786511, LOC107786518, LOC107786521, LOC107786531, LOC107786539, LOC107786540, LOC107786544, LOC107786548, LOC107786549, LOC107786557, LOC107786560, LOC107786561, LOC107786565, LOC107786575, LOC107786578, LOC107786581, LOC107786584, LOC107786587, LOC107786593, LOC107786600, LOC107786603,
LOC107786611, LOC107786617, LOC107786625, LOC107786627, LOC107786633, LOC107786634, LOC107786636, LOC107786638, LOC107786641, LOC107786649, LOC107786651, LOC107786652, LOC107786657, LOC107786661, LOC107786663, LOC107786667, LOC107786680, LOC107786684, LOC107786685, LOC107786688, LOC107786689, LOC107786694, LOC107786708, LOC107786712, LOC107786715
